Upstream protein: YES1
Organism: Homo sapiens
Modification: phosphorylation
Evidence: text mining, prediction, high-throughput screens or automatic expansion of pathway diagrams; not curated as such by hand; the effect may be indirect
Protein name: Tyrosine-protein kinase Yes

Proteins and sites reported downstream:
ABL1: Tyr226 [NCI-PID; PMID 11847100, 16076903, 16787943]; Tyr393 [NCI-PID; PMID 11847100, 16076903, 16787943]
ASAP3: Tyr733 [PhosphoNetworks]
CBL: Tyr141 [PhosphoNetworks]; Tyr368 [PhosphoNetworks]
CD28: Tyr191 [Reactome]
CDC37: Ser13 [REACH; PMID 28784328]
CTTN: Tyr384 [PhosphoNetworks]; Tyr433 [PhosphoNetworks]
DAPP1: Tyr139 [NCI-PID; PMID 10770799, 11102801, 14688341]
DOK1: Tyr449 [NCI-PID; PMID 11489946, 11841937, 16537894]
EGFR: Tyr869 [REACH; PMID 22430206]; Tyr1016 [NCI-PID; PMID 11160627]; Tyr1069 [NCI-PID; PMID 11160627]; Tyr1092 [NCI-PID; PMID 11160627]; Tyr1110 [NCI-PID; PMID 11160627]; Tyr1125 [REACH; PMID 22430206]; Tyr1172 [NCI-PID; PMID 11160627]; Tyr1197 [NCI-PID; PMID 11160627]
ENO1: Tyr44 [PhosphoNetworks]
FCGR2A: Tyr288 [Reactome]; Tyr304 [Reactome]
FYN: Tyr365 [PhosphoNetworks]
NGEF: Tyr179 [NCI-PID; PMID 11336673, 15848799]
NPM1: Tyr67 [PhosphoNetworks]
PECAM1: Tyr663 [Reactome]; Tyr713 [Reactome]
PRKCD: Tyr313 [NCI-PID; PMID 10319993]
PTK2: Tyr397 [NCI-PID; PMID 10753828, 11369622, 12590707, 15728464]
SNCA: Tyr125 [NCI-PID; PMID 11078745, 12096713]; Ser129 [NCI-PID; PMID 11078745, 12096713]
STAT3: Tyr705 [NCI-PID; PMID 10815799, 11404481, 9344858, 9484840]
YWHAH: Tyr117 [PhosphoNetworks]